# Pantothenate and CoA biosynthesis - Thermovibrio ammonificans
KEGG pathway tam00770
Organism: Thermovibrio ammonificans (Prokaryotes > Bacteria > Aquificota > Thermovibrio)
The steps and any description are KEGG's general ones. This genome's genes are matched to them by orthology.
Class: Metabolism > Metabolism of cofactors and vitamins

Pantothenate biosynthesis, valine/L-aspartate => pantothenate (module M00119, complete in this genome)
1) L-Valine <=> 3-Methyl-2-oxobutanoic acid. L-Valine + 2-Oxoglutarate <=> 3-Methyl-2-oxobutanoic acid + L-Glutamate (R01214, EC 2.6.1.42). Catalysed by branched-chain amino acid aminotransferase: Theam_1095, Theam_0842.
2) 3-Methyl-2-oxobutanoic acid => 2-Dehydropantoate. 5,10-Methylenetetrahydrofolate + 3-Methyl-2-oxobutanoic acid + H2O <=> Tetrahydrofolate + 2-Dehydropantoate (R01226, EC 2.1.2.11). Catalysed by 3-methyl-2-oxobutanoate hydroxymethyltransferase: Theam_0709.
3) 2-Dehydropantoate <=> (R)-Pantoate. (R)-Pantoate + NADP+ <=> 2-Dehydropantoate + NADPH + H+ (R02472, EC 1.1.1.169). Catalysed by 2-dehydropantoate 2-reductase: Theam_0530.
4) New starting compound: L-Aspartate => beta-Alanine. L-Aspartate <=> beta-Alanine + CO2 (R00489, EC 4.1.1.11). Catalysed by aspartate 1-decarboxylase: Theam_1478.
5) (R)-Pantoate + beta-Alanine => Pantothenate. ATP + (R)-Pantoate + beta-Alanine <=> AMP + Diphosphate + Pantothenate (R02473, EC 6.3.2.1). Catalysed by pantoate--beta-alanine ligase: Theam_1309.

Coenzyme A biosynthesis, pantothenate => CoA (module M00120, complete in this genome)
1) Pantothenate => D-4'-Phosphopantothenate. ATP + Pantothenate <=> ADP + D-4'-Phosphopantothenate (R03018, EC 2.7.1.33). Catalysed by type III pantothenate kinase: Theam_0428.
2) D-4'-Phosphopantothenate => (R)-4'-Phosphopantothenoyl-L-cysteine. CTP + D-4'-Phosphopantothenate + L-Cysteine <=> CMP + Diphosphate + (R)-4'-Phosphopantothenoyl-L-cysteine (R04231, EC 6.3.2.5). Catalysed by phosphopantothenoylcysteine decarboxylase / phosphopantothenate---cysteine ligase: Theam_1035.
3) (R)-4'-Phosphopantothenoyl-L-cysteine => Pantetheine 4'-phosphate. (R)-4'-Phosphopantothenoyl-L-cysteine <=> Pantetheine 4'-phosphate + CO2 (R03269, EC 4.1.1.36). Catalysed by phosphopantothenoylcysteine decarboxylase / phosphopantothenate---cysteine ligase: Theam_1035.
4) Pantetheine 4'-phosphate <=> Dephospho-CoA. ATP + Pantetheine 4'-phosphate <=> Diphosphate + Dephospho-CoA (R03035, EC 2.7.7.3). Catalysed by pantetheine-phosphate adenylyltransferase: Theam_0488.
5) Dephospho-CoA => CoA. ATP + Dephospho-CoA <=> ADP + CoA (R00130, EC 2.7.1.24). Catalysed by dephospho-CoA kinase: Theam_1259.

Further reactions
* Pantetheine 4'-phosphate <=> Dephospho-CoA. Dephospho-CoA + H2O <=> Pantetheine 4'-phosphate + AMP (R03036, EC 3.6.1.9). Catalysed by nucleoside triphosphate diphosphatase: Theam_1519.
* CoA + Apo-[acyl-carrier protein] => Acyl-carrier protein + Adenosine 3',5'-bisphosphate. CoA + Apo-[acyl-carrier protein] <=> Adenosine 3',5'-bisphosphate + Acyl-carrier protein (R01625, EC 2.7.8.7). Catalysed by holo-[acyl-carrier protein] synthase: Theam_0390.
* Pyruvate => (S)-2-Acetolactate. (S)-2-Acetolactate + CO2 <=> 2 Pyruvate (R00226, EC 2.2.1.6). Catalysed by acetolactate synthase I/II/III large subunit: Theam_0461; acetolactate synthase I/III small subunit: Theam_0460.
* (S)-2-Acetolactate => (R)-2,3-Dihydroxy-3-methylbutanoate. (R)-2,3-Dihydroxy-3-methylbutanoate + NADP+ <=> (S)-2-Acetolactate + NADPH + H+ (R04439, EC 1.1.1.86). Catalysed by ketol-acid reductoisomerase: Theam_0459.
* (R)-2,3-Dihydroxy-3-methylbutanoate => 3-Methyl-2-oxobutanoic acid. (R)-2,3-Dihydroxy-3-methylbutanoate <=> 3-Methyl-2-oxobutanoic acid + H2O (R04441, EC 4.2.1.9). Catalysed by dihydroxy-acid dehydratase: Theam_0534.
* Pantetheine => Pantetheine 4'-phosphate. ATP + Pantetheine <=> ADP + Pantetheine 4'-phosphate (R02971, EC 2.7.1.33). Catalysed by type III pantothenate kinase: Theam_0428.
* N-((R)-Pantothenoyl)-L-cysteine => (R)-4'-Phosphopantothenoyl-L-cysteine. ATP + N-((R)-Pantothenoyl)-L-cysteine <=> ADP + (R)-4'-Phosphopantothenoyl-L-cysteine (R04391, EC 2.7.1.33). Catalysed by type III pantothenate kinase: Theam_0428.

Modules complete in this genome
* Valine/isoleucine biosynthesis, pyruvate => valine / 2-oxobutanoate => isoleucine (M00019)
* Pantothenate biosynthesis, valine/L-aspartate => pantothenate (M00119)
* Coenzyme A biosynthesis, pantothenate => CoA (M00120)
